AGORA2 Eggerthella lenta 326I6NA: Valine, leucine, and isoleucine metabolism
Organism: Eggerthella lenta 326I6NA
26 reactions and 32 genes.

1. (R)-2,3-Dihydroxy-3-methylpentanoate:NADP+ oxidoreductase, EC 1.1.1.86
   (R)-2,3-Dihydroxy-3-methylpentanoate + Nicotinamide adenine dinucleotide phosphate <=> (R)-3-Hydroxy-3-methyl-2-oxopentanoate + proton + Nicotinamide adenine dinucleotide phosphate - reduced  (cytosol)
   Genes: (Eggerthella_lenta_326I6NA.CDS.3336 or Eggerthella_lenta_326I6NA.CDS.3336_CDS) or (Eggerthella_lenta_326I6NA.CDS.3336_CDS or Eggerthella_lenta_326I6NA.CDS.3336)

2. (S)-2-Aceto-2-hydroxybutanoate isomerase, EC 1.1.1.86, 5.4.99.3
   (S)-2-Aceto-2-hydroxybutanoate <=> (R)-3-Hydroxy-3-methyl-2-oxopentanoate  (cytosol)
   Genes: (Eggerthella_lenta_326I6NA.CDS.3336_CDS or Eggerthella_lenta_326I6NA.CDS.3336) or (Eggerthella_lenta_326I6NA.CDS.3336_CDS or Eggerthella_lenta_326I6NA.CDS.3336)

3. acyl-CoA dehydrogenase (Isobutiryl-CoA), EC 1.3.8.1
   2 isobutyryl-CoA(4-) + O2 => 2 2-Methylprop-2-enoyl-CoA + 2 Water  (cytosol)
   Genes: Eggerthella_lenta_326I6NA.CDS.2761_CDS or Eggerthella_lenta_326I6NA.CDS.2761 or Eggerthella_lenta_326I6NA.CDS.2784 or Eggerthella_lenta_326I6NA.CDS.2784_CDS

4. (2S)-alpha-Leucine 2,3-aminomutase
   L-leucine <=> (3R)-beta-Leucine  (cytosol)
   Genes: Eggerthella_lenta_326I6NA.CDS.975_CDS or Eggerthella_lenta_326I6NA.CDS.975

5. dihydroxy-acid dehydratase (2,3-dihydroxy-3-methylbutanoate), EC 4.2.1.9
   (R)-2,3-Dihydroxy-3-methylbutanoate => 3-methyl-2-oxobutanoate + Water  (cytosol)
   Genes: Eggerthella_lenta_326I6NA.CDS.3333 or Eggerthella_lenta_326I6NA.CDS.3333_CDS

6. 3-methyl-2-oxobutanoate synthase, EC 2.3.3.13, 4.1.3.12
   3-Carboxy-3-hydroxy-4-methylpentanoate + Coenzyme A + proton <=> 3-methyl-2-oxobutanoate + Acetyl-CoA + Water  (cytosol)
   Genes: Eggerthella_lenta_326I6NA.CDS.2791_CDS or Eggerthella_lenta_326I6NA.CDS.2791

7. Valine Transaminase, EC 2.6.1.42, 2.6.1.6
   2-Oxoglutarate + L-valine <=> 3-methyl-2-oxobutanoate + L-glutamate  (cytosol)
   Genes: Eggerthella_lenta_326I6NA.CDS.1440_CDS or Eggerthella_lenta_326I6NA.CDS.1440

8. Isoleucine Transaminase, EC 2.6.1.42
   2-Oxoglutarate + L-isoleucine <=> 3-methyl-2-oxopentanoate + L-glutamate  (cytosol)
   Genes: Eggerthella_lenta_326I6NA.CDS.1440 or Eggerthella_lenta_326I6NA.CDS.1440_CDS

9. 2-oxoisovalerate dehydrogenase (acylating; 3-methyl-2-oxopentanoate), EC 1.2.1.25
   3-methyl-2-oxopentanoate + Coenzyme A + Nicotinamide adenine dinucleotide => 2-methylbutanoyl-CoA(4-) + Carbon dioxide + Nicotinamide adenine dinucleotide - reduced  (cytosol)

10. (S)-2-methylbutanoyl-CoA:oxygen 2,3-oxidoreductase, EC 1.3.8.1
   2 2-methylbutanoyl-CoA(4-) + O2 => 2 2-methylcrotonoyl-CoA(4-) + 2 Water  (cytosol)
   Genes: Eggerthella_lenta_326I6NA.CDS.2784_CDS or Eggerthella_lenta_326I6NA.CDS.2784 or Eggerthella_lenta_326I6NA.CDS.2761_CDS or Eggerthella_lenta_326I6NA.CDS.2761

11. Leucine Transaminase, EC 2.6.1.42, 2.6.1.6, 2.6.1.67
   2-Oxoglutarate + L-leucine <=> 4-methyl-2-oxopentanoate + L-glutamate  (cytosol)
   Genes: Eggerthella_lenta_326I6NA.CDS.1440 or Eggerthella_lenta_326I6NA.CDS.1440_CDS

12. 2-oxoisovalerate dehydrogenase (acylating; 4-methyl-2-oxopentaoate), EC 1.2.1.25
   4-methyl-2-oxopentanoate + Coenzyme A + Nicotinamide adenine dinucleotide <=> Carbon dioxide + Isovaleryl-CoA + Nicotinamide adenine dinucleotide - reduced  (cytosol)

13. Dihydroxy-acid dehydratase (2,3-dihydroxy-3-methylpentanoate), EC 4.2.1.9
   (R)-2,3-Dihydroxy-3-methylpentanoate => 3-methyl-2-oxopentanoate + Water  (cytosol)
   Genes: Eggerthella_lenta_326I6NA.CDS.3333_CDS or Eggerthella_lenta_326I6NA.CDS.3333

14. (2R,3S)-3-methylmalate:NAD+ oxidoreductase
   D-erythro-3-Methylmalate + Nicotinamide adenine dinucleotide => 2-Oxobutanoate + Carbon dioxide + Nicotinamide adenine dinucleotide - reduced  (cytosol)
   Genes: Eggerthella_lenta_326I6NA.CDS.3245_CDS or Eggerthella_lenta_326I6NA.CDS.3245

15. (S)-2-Aceto-2-hydroxybutanoate pyruvate-lyase (carboxylating), EC 2.2.1.6
   2-Oxobutanoate + Hydroxy ethyl Thiamin diphosphate <=> (S)-2-Aceto-2-hydroxybutanoate + Thiamine diphosphate  (cytosol)
   Genes: (Eggerthella_lenta_326I6NA.CDS.3335_CDS or Eggerthella_lenta_326I6NA.CDS.3335) and (Eggerthella_lenta_326I6NA.CDS.3334_CDS or Eggerthella_lenta_326I6NA.CDS.3334)

16. pyruvatethiamin diphosphate acetaldehydetransferase, EC 2.2.1.6
   proton + Pyruvate + Thiamine diphosphate => Carbon dioxide + Hydroxy ethyl Thiamin diphosphate  (cytosol)
   Genes: (Eggerthella_lenta_326I6NA.CDS.3335 or Eggerthella_lenta_326I6NA.CDS.3335_CDS) and (Eggerthella_lenta_326I6NA.CDS.3334 or Eggerthella_lenta_326I6NA.CDS.3334_CDS)

17. 2-Acetolactate pyruvate-lyase (carboxylating), EC 2.2.1.6
   (S)-2-Acetolactate + Thiamine diphosphate <=> Hydroxy ethyl Thiamin diphosphate + Pyruvate  (cytosol)
   Genes: (Eggerthella_lenta_326I6NA.CDS.3334_CDS or Eggerthella_lenta_326I6NA.CDS.3334) and (Eggerthella_lenta_326I6NA.CDS.3335_CDS or Eggerthella_lenta_326I6NA.CDS.3335)

18. 3-isopropylmalate dehydrogenase (EC 1.1.1.85)
   3-Carboxy-2-hydroxy-4-methylpentanoate + Nicotinamide adenine dinucleotide <=> 3-Carboxy-4-methyl-2-oxopentanoate + proton + Nicotinamide adenine dinucleotide - reduced  (cytosol)
   Genes: (Eggerthella_lenta_326I6NA.CDS.3245 or Eggerthella_lenta_326I6NA.CDS.3245_CDS) or (Eggerthella_lenta_326I6NA.CDS.3245_CDS or Eggerthella_lenta_326I6NA.CDS.3245)

19. 2-Oxo-4-methyl-3-carboxypentanoate decarboxylation, EC 1.1.1.85
   3-Carboxy-4-methyl-2-oxopentanoate + proton => 4-methyl-2-oxopentanoate + Carbon dioxide  (cytosol)
   Genes: Eggerthella_lenta_326I6NA.CDS.3245 or Eggerthella_lenta_326I6NA.CDS.3245_CDS

20. 3-isopropylmalate dehydratase, EC 4.2.1.33
   3-Carboxy-2-hydroxy-4-methylpentanoate <=> 2-Isopropylmaleate + Water  (cytosol)
   Genes: (Eggerthella_lenta_326I6NA.CDS.3246_CDS or Eggerthella_lenta_326I6NA.CDS.3246) or (Eggerthella_lenta_326I6NA.CDS.3247 or Eggerthella_lenta_326I6NA.CDS.3247_CDS) or ((Eggerthella_lenta_326I6NA.CDS.3247 or Eggerthella_lenta_326I6NA.CDS.3247_CDS) and (Eggerthella_lenta_326I6NA.CDS.3246_CDS or Eggerthella_lenta_326I6NA.CDS.3246))

21. 2-isopropylmalate hydratase, EC 4.2.1.33
   2-Isopropylmaleate + Water <=> 3-Carboxy-3-hydroxy-4-methylpentanoate  (cytosol)
   Genes: (Eggerthella_lenta_326I6NA.CDS.3246 or Eggerthella_lenta_326I6NA.CDS.3246_CDS) or (Eggerthella_lenta_326I6NA.CDS.3247 or Eggerthella_lenta_326I6NA.CDS.3247_CDS) or ((Eggerthella_lenta_326I6NA.CDS.3247 or Eggerthella_lenta_326I6NA.CDS.3247_CDS) and (Eggerthella_lenta_326I6NA.CDS.3246 or Eggerthella_lenta_326I6NA.CDS.3246_CDS))

22. ketol-acid reductoisomerase (2,3-dihydroxy-3-methylbutanoate), EC 1.1.1.86
   (R)-2,3-Dihydroxy-3-methylbutanoate + Nicotinamide adenine dinucleotide phosphate <=> (S)-2-Acetolactate + proton + Nicotinamide adenine dinucleotide phosphate - reduced  (cytosol)
   Genes: (Eggerthella_lenta_326I6NA.CDS.3336_CDS or Eggerthella_lenta_326I6NA.CDS.3336) or (Eggerthella_lenta_326I6NA.CDS.3336 or Eggerthella_lenta_326I6NA.CDS.3336_CDS)

23. (S)-2-Acetolactate isomerase, EC 5.4.99.3, 1.1.1.86
   (S)-2-Acetolactate <=> 2-Oxo-3-hydroxyisovalerate  (cytosol)
   Genes: Eggerthella_lenta_326I6NA.CDS.3336 or Eggerthella_lenta_326I6NA.CDS.3336_CDS

24. ketol-acid reductoisomerase (2,3-dihydroxy-3-methylbutanoate), EC 1.1.1.86
   (R)-2,3-Dihydroxy-3-methylbutanoate + Nicotinamide adenine dinucleotide phosphate <=> 2-Oxo-3-hydroxyisovalerate + proton + Nicotinamide adenine dinucleotide phosphate - reduced  (cytosol)
   Genes: (Eggerthella_lenta_326I6NA.CDS.3336 or Eggerthella_lenta_326I6NA.CDS.3336_CDS) or (Eggerthella_lenta_326I6NA.CDS.3336 or Eggerthella_lenta_326I6NA.CDS.3336_CDS)

25. 2-Methylacetyl-CoA thiolase, EC 2.3.1.16
   2-methylacetoacetyl-CoA(4-) + Coenzyme A => Acetyl-CoA + Propanoyl-CoA  (cytosol)
   Genes: Eggerthella_lenta_326I6NA.CDS.1805_CDS or Eggerthella_lenta_326I6NA.CDS.1805

26. (2R,3S)-2-methylmalyl-CoA hydro-lyase (2-methylfumaryl-CoA-forming)
   L-erythro-3-Methylmalyl-CoA <=> Water + proton + Mesaconyl-CoA  (cytosol)
   Genes: Eggerthella_lenta_326I6NA.CDS.860_CDS or Eggerthella_lenta_326I6NA.CDS.860 or Eggerthella_lenta_326I6NA.CDS.2746_CDS or Eggerthella_lenta_326I6NA.CDS.2777 or Eggerthella_lenta_326I6NA.CDS.2777_CDS or Eggerthella_lenta_326I6NA.CDS.2746

Genes: Eggerthella_lenta_326I6NA.CDS.3336, Eggerthella_lenta_326I6NA.CDS.3336_CDS, Eggerthella_lenta_326I6NA.CDS.2791_CDS, Eggerthella_lenta_326I6NA.CDS.2791, Eggerthella_lenta_326I6NA.CDS.3335_CDS, Eggerthella_lenta_326I6NA.CDS.3335, Eggerthella_lenta_326I6NA.CDS.3334_CDS, Eggerthella_lenta_326I6NA.CDS.3334, Eggerthella_lenta_326I6NA.CDS.2784_CDS, Eggerthella_lenta_326I6NA.CDS.2784, Eggerthella_lenta_326I6NA.CDS.2761_CDS, Eggerthella_lenta_326I6NA.CDS.2761, Eggerthella_lenta_326I6NA.CDS.975_CDS, Eggerthella_lenta_326I6NA.CDS.975, Eggerthella_lenta_326I6NA.CDS.3333, Eggerthella_lenta_326I6NA.CDS.3333_CDS, Eggerthella_lenta_326I6NA.CDS.1440, Eggerthella_lenta_326I6NA.CDS.1440_CDS, Eggerthella_lenta_326I6NA.CDS.3245_CDS, Eggerthella_lenta_326I6NA.CDS.3245, Eggerthella_lenta_326I6NA.CDS.3246_CDS, Eggerthella_lenta_326I6NA.CDS.3246, Eggerthella_lenta_326I6NA.CDS.3247, Eggerthella_lenta_326I6NA.CDS.3247_CDS, Eggerthella_lenta_326I6NA.CDS.1805_CDS, Eggerthella_lenta_326I6NA.CDS.1805, Eggerthella_lenta_326I6NA.CDS.860_CDS, Eggerthella_lenta_326I6NA.CDS.860, Eggerthella_lenta_326I6NA.CDS.2746_CDS, Eggerthella_lenta_326I6NA.CDS.2777, Eggerthella_lenta_326I6NA.CDS.2777_CDS, Eggerthella_lenta_326I6NA.CDS.2746